A KEGG organism pathway
Organism: Macaca mulatta (rhesus monkey) (Eukaryotes > Animals > Mammals > Primates)
Genes are placed on KEGG's reference pathway by orthology. The organism may not use every step.

## Interactions and regulation (reference wiring, genes placed by orthology)
ITPR1/ITPR3 is linked to NOS1 and CALML4 group (CALML4, CALM1, CALML6, CALML5, CALM2, CALM3, CALML3, 706351 [CALM], 717686 [CALM]) via Calcium cation.
CALML4 group activates CAMK2D group (CAMK2D, CAMK2G, CAMK2B, CAMK2A).
CAMK2D group activates NOS1 by phosphorylation.
CAMK2D group indirectly activates MAPK1/MAPK3.
NOS1 is linked to MAPK1/MAPK3 and RASD1 via Nitric oxide.
NOS1 binds NOS1AP.
NOS1AP binds RASD1.
RASD1 activates GNAI3 group (GNAI3, GNAI2, GNAI1, GNAO1, GNB1, GNB2, GNB3, GNB4, GNB5, GNG2, GNG3, GNG4, GNG5, GNG7, GNG8, GNG10, GNG11, GNG12, GNG14, GNG13, GNGT1, GNGT2, 703336 [GNG5]).
GNAI3 group indirectly activates MAPK1/MAPK3.
MAPK1/MAPK3 activates RPS6KA5 by phosphorylation.
RPS6KA5 activates CREB1 by phosphorylation.
CREB1 induces expression of PER1/PER2/PER3 and FOS.
RYR1/RYR2/RYR3 is linked to NOS1 and CALML4 group via Calcium cation.
L-Glutamate is linked to GRIA1 group (GRIA1, GRIA2, GRIA3, GRIA4) and GRIN1 group (GRIN1, GRIN2A, GRIN2B, GRIN2C, GRIN2D) (relation type not given).
GRIN1 group is linked to NOS1 and CALML4 group via Calcium cation.
GRIN1 group indirectly activates CACNA1G/CACNA1H/CACNA1I.
CACNA1G/CACNA1H/CACNA1I is linked to NOS1 and CALML4 group via Calcium cation.
GRIA1 group indirectly activates GRIN1 group.
GRIN1 group indirectly activates CACNA1C/CACNA1D.
CACNA1C/CACNA1D is linked to CALML4 group and NOS1 via Calcium cation.
NOS1 is linked to GUCY1A1 group (GUCY1A1, GUCY1A2, GUCY1B1, 114673584 [GUCY1B]) via Nitric oxide.
GUCY1A1 group is linked to PRKG1/PRKG2 via 3',5'-Cyclic GMP.
PRKG1/PRKG2 indirectly activates CREB1.
ADCYAP1 activates ADCYAP1R1.
ADCYAP1R1 activates GNB1 group (GNB1, GNB2, GNB3, GNB4, GNB5, GNG2, GNG3, GNG4, GNG5, GNG7, GNG8, GNG10, GNG11, GNG12, GNG14, GNG13, GNGT1, GNGT2, 100424899 [GNAS], 694289 [GNAS], 703336 [GNG5]).
GNB1 group activates ADCY1 group (ADCY1, ADCY2, ADCY3, ADCY4, ADCY5, ADCY6, ADCY7, ADCY8, ADCY9, ADCY10, 719662 [ADCY10]).
ADCY1 group is linked to PRKACG/PRKACB/PRKACA via 3',5'-Cyclic AMP.
PRKACG/PRKACB/PRKACA activates CREB1 by phosphorylation.
PRKACG/PRKACB/PRKACA indirectly activates RPS6KA5.
ADCYAP1R1 activates 100424899 [GNAS]/694289 [GNAS].
100424899 [GNAS]/694289 [GNAS] activates ADCY1 group.
100424899 [GNAS]/694289 [GNAS] dissociates from GNB2 group (GNB1, GNB2, GNB3, GNB4, GNB5, GNG2, GNG3, GNG4, GNG5, GNG7, GNG8, GNG10, GNG11, GNG12, GNG14, GNG13, GNGT1, GNGT2, 703336 [GNG5]).
GNB2 group indirectly activates MAPK1/MAPK3.
RASD1 indirectly inhibits GNB2 group and PRKACG/PRKACB/PRKACA.
Melatonin is linked to MTNR1B and MTNR1A (relation type not given).
MTNR1B activates GNAI2 group (GNAI3, GNAI2, GNAI1, GNB1, GNB2, GNB3, GNB4, GNB5, GNG2, GNG3, GNG4, GNG5, GNG7, GNG8, GNG10, GNG11, GNG12, GNG14, GNG13, GNGT1, GNGT2, 703336 [GNG5]) and GNAQ group (GNAQ, GNB1, GNB2, GNB3, GNB4, GNB5, GNG2, GNG3, GNG4, GNG5, GNG7, GNG8, GNG10, GNG11, GNG12, GNG14, GNG13, GNGT1, GNGT2, 703336 [GNG5]).
GNAI2 group inhibits ADCY1 group.
GNAQ group activates PLCB2 group (PLCB2, PLCB3, PLCB1, PLCB4).
PLCB2 group is linked to PRKCA/PRKCB/PRKCG via Diacylglycerol.
MTNR1A activates GNAI2 group.
GNAI2 group activates KCNJ3 group (KCNJ3, KCNJ6, KCNJ9, KCNJ5).

## Genes
CALML4 (693753): LOW QUALITY PROTEIN: calmodulin-like protein 4 [K02183]
CALM1 (698552): calmodulin-1 isoform X1 [K02183]
CALML6 (703514): calmodulin-like protein 6 isoform X1 [K02183]
706351: calmodulin-like [K02183]
CALML5 (712159): calmodulin-like protein 5 [K02183]
CALM2 (715270): calmodulin-2 [K02183]
CALM3 (716584): calmodulin-3 isoform X1 [K02183]
717686: calmodulin [K02183]
CALML3 (722513): calmodulin-like protein 3 [K02183]
PER2 (696476): period circadian protein homolog 2 isoform X2 [K02633]
PRKCA (718412): protein kinase C alpha type [K02677; EC 2.7.11.13]
MTNR1A (702686): melatonin receptor 1A [K04285]
MTNR1B (695629): melatonin receptor 1B [K04286]
PRKACG (700652): cAMP-dependent protein kinase catalytic subunit gamma [K04345; EC 2.7.11.11]
PRKACB (709728): cAMP-dependent protein kinase catalytic subunit beta [K04345; EC 2.7.11.11]
PRKACA (718632): cAMP-dependent protein kinase catalytic subunit alpha isoform X1 [K04345; EC 2.7.11.11]
GNG12 (100424606): guanine nucleotide-binding protein G(I)/G(S)/G(O) subunit gamma-12 [K04347]
GNG14 (114673968): putative guanine nucleotide-binding protein G(I)/G(S)/G(O) subunit gamma-14 [K04347]
MAPK1 (698569): mitogen-activated protein kinase 1 [K04371; EC 2.7.11.24]
MAPK3 (708938): mitogen-activated protein kinase 3 isoform X1 [K04371; EC 2.7.11.24]
FOS (702077): proto-oncogene c-Fos [K04379]
RPS6KA5 (699798): ribosomal protein S6 kinase alpha-5 isoform X1 [K04445; EC 2.7.11.1]
CAMK2D (702504): calcium/calmodulin-dependent protein kinase type II subunit delta isoform X2 [K04515; EC 2.7.11.17]
CAMK2G (705980): calcium/calmodulin-dependent protein kinase type II subunit gamma [K04515; EC 2.7.11.17]
CAMK2B (706977): calcium/calmodulin-dependent protein kinase type II subunit beta isoform X11 [K04515; EC 2.7.11.17]
CAMK2A (710540): calcium/calmodulin-dependent protein kinase type II subunit alpha isoform X1 [K04515; EC 2.7.11.17]
GNAO1 (574394): guanine nucleotide-binding protein G(o) subunit alpha [K04534]
GNB1 (703399): guanine nucleotide-binding protein G(I)/G(S)/G(T) subunit beta-1 [K04536]
GNB2 (719248): guanine nucleotide-binding protein G(I)/G(S)/G(T) subunit beta-2 [K04537]
GNB4 (709489): guanine nucleotide-binding protein subunit beta-4 [K04538]
GNB5 (695441): guanine nucleotide-binding protein subunit beta-5 isoform X1 [K04539]
GNG3 (100169972): guanine nucleotide-binding protein G(I)/G(S)/G(O) subunit gamma-3 [K04540]
GNG4 (718223): guanine nucleotide-binding protein G(I)/G(S)/G(O) subunit gamma-4 [K04541]
703336: guanine nucleotide-binding protein G(I)/G(S)/G(O) subunit gamma-5 [K04542]
GNG5 (710548): guanine nucleotide-binding protein G(I)/G(S)/G(O) subunit gamma-5 [K04542]
GNG7 (711335): guanine nucleotide-binding protein G(I)/G(S)/G(O) subunit gamma-7 [K04543]
GNG8 (114673987): guanine nucleotide-binding protein G(I)/G(S)/G(O) subunit gamma-8 isoform X1 [K04544]
GNG10 (708193): guanine nucleotide-binding protein G(I)/G(S)/G(O) subunit gamma-10 [K04545]
GNG11 (700606): guanine nucleotide-binding protein G(I)/G(S)/G(O) subunit gamma-11 [K04546]
GNG13 (722398): guanine nucleotide-binding protein G(I)/G(S)/G(O) subunit gamma-13 [K04547]
GNGT1 (700724): guanine nucleotide-binding protein G(T) subunit gamma-T1 [K04548]
GNGT2 (698840): guanine nucleotide-binding protein G(I)/G(S)/G(O) subunit gamma-T2 [K04549]
ADCYAP1R1 (695483): pituitary adenylate cyclase-activating polypeptide type I receptor isoform X1 [K04587]
GNAI3 (699310): guanine nucleotide-binding protein G(k) subunit alpha [K04630]
GNAI2 (703780): guanine nucleotide-binding protein G(i) subunit alpha-2 [K04630]
GNAI1 (708940): guanine nucleotide-binding protein G(i) subunit alpha-1 isoform X1 [K04630]
100424899: neuroendocrine secretory protein 55 [K04632]
694289: guanine nucleotide-binding protein G(s) subunit alpha isoforms XLas isoform X2 [K04632]
GNAQ (705680): guanine nucleotide-binding protein G(q) subunit alpha [K04634]
CACNA1C (721721): voltage-dependent L-type calcium channel subunit alpha-1C isoform X13 [K04850]
CACNA1D (693924): voltage-dependent L-type calcium channel subunit alpha-1D isoform X1 [K04851]
CACNA1G (706230): voltage-dependent T-type calcium channel subunit alpha-1G isoform X1 [K04854]
CACNA1H (722407): voltage-dependent T-type calcium channel subunit alpha-1H isoform X1 [K04855]
CACNA1I (708146): voltage-dependent T-type calcium channel subunit alpha-1I isoform X1 [K04856]
ITPR1 (703669): inositol 1,4,5-trisphosphate receptor type 1 isoform X1 [K04958]
ITPR3 (718040): inositol 1,4,5-trisphosphate receptor type 3 isoform X1 [K04960]
RYR1 (693612): ryanodine receptor 1 isoform X1 [K04961]
RYR2 (717179): ryanodine receptor 2 isoform X1 [K04962]
RYR3 (694996): ryanodine receptor 3 isoform X1 [K04963]
KCNJ3 (696473): G protein-activated inward rectifier potassium channel 1 [K04997]
KCNJ5 (714799): G protein-activated inward rectifier potassium channel 4 [K04999]
KCNJ6 (693675): G protein-activated inward rectifier potassium channel 2 isoform X1 [K05000]
KCNJ9 (719597): G protein-activated inward rectifier potassium channel 3 [K05002]
GRIA1 (714117): glutamate receptor 1 precursor [K05197]
GRIA2 (574344): glutamate receptor 2 isoform 1 precursor [K05198]
GRIA3 (698396): glutamate receptor 3 isoform X1 [K05199]
GRIA4 (705794): glutamate receptor 4 isoform X1 [K05200]
GRIN1 (574380): glutamate receptor ionotropic, NMDA 1 isoform X1 [K05208]
GRIN2A (100429880): glutamate receptor ionotropic, NMDA 2A isoform X1 [K05209]
GRIN2B (698571): glutamate receptor ionotropic, NMDA 2B isoform X1 [K05210]
GRIN2C (699216): glutamate receptor ionotropic, NMDA 2C isoform X1 [K05211]
GRIN2D (717945): glutamate receptor ionotropic, NMDA 2D [K05212]
ADCYAP1 (100424113): LOW QUALITY PROTEIN: pituitary adenylate cyclase-activating polypeptide [K05262]
PLCB2 (701951): 1-phosphatidylinositol 4,5-bisphosphate phosphodiesterase beta-2 [K05858; EC 3.1.4.11]
PLCB3 (717764): 1-phosphatidylinositol 4,5-bisphosphate phosphodiesterase beta-3 [K05858; EC 3.1.4.11]
PLCB1 (718387): 1-phosphatidylinositol 4,5-bisphosphate phosphodiesterase beta-1 [K05858; EC 3.1.4.11]
PLCB4 (718418): 1-phosphatidylinositol 4,5-bisphosphate phosphodiesterase beta-4 isoform X3 [K05858; EC 3.1.4.11]
CREB1 (708717): cyclic AMP-responsive element-binding protein 1 [K05870]
PRKG1 (703356): cGMP-dependent protein kinase 1 isoform X2 [K07376; EC 2.7.11.12]
GNB3 (713913): guanine nucleotide-binding protein G(I)/G(S)/G(T) subunit beta-3 [K07825]
GNG2 (710000): guanine nucleotide-binding protein G(I)/G(S)/G(O) subunit gamma-2 [K07826]
RASD1 (698839): RAS, dexamethasone-induced Ras-related protein 1 [K07843]
ADCY1 (697230): adenylate cyclase type 1 isoform X1 [K08041; EC 4.6.1.1]
ADCY2 (695328): adenylate cyclase type 2 [K08042; EC 4.6.1.1]
ADCY3 (693523): adenylate cyclase type 3 [K08043; EC 4.6.1.1]
ADCY4 (714684): adenylate cyclase type 4 isoform X1 [K08044; EC 4.6.1.1]
ADCY5 (715897): adenylate cyclase type 5 [K08045; EC 4.6.1.1]
ADCY6 (707978): adenylate cyclase type 6 isoform X1 [K08046; EC 4.6.1.1]
ADCY7 (694730): adenylate cyclase type 7 [K08047; EC 4.6.1.1]
ADCY8 (695792): adenylate cyclase type 8 isoform X1 [K08048; EC 4.6.1.1]
ADCY9 (706789): adenylate cyclase type 9 isoform X1 [K08049; EC 4.6.1.1]
ADCY10 (698566): adenylate cyclase type 10 isoform X1 [K11265; EC 4.6.1.1]
719662: adenylate cyclase type 10 isoform X1 [K11265; EC 4.6.1.1]
GUCY1A1 (699365): guanylate cyclase soluble subunit alpha-1 isoform X2 [K12318; EC 4.6.1.2]
GUCY1A2 (706615): guanylate cyclase soluble subunit alpha-2 [K12318; EC 4.6.1.2]
GUCY1B1 (100424944): guanylate cyclase soluble subunit beta-1 [K12319; EC 4.6.1.2]
114673584: LOW QUALITY PROTEIN: guanylate cyclase soluble subunit beta-2-like [K12319; EC 4.6.1.2]
NOS1 (693781): nitric oxide synthase, brain [K13240; EC 1.14.13.39]
NOS1AP (720378): carboxyl-terminal PDZ ligand of neuronal nitric oxide synthase protein [K16513]
PRKG2 (696308): cGMP-dependent protein kinase 2 isoform X1 [K19477; EC 2.7.11.12]
PRKCB (701195): protein kinase C beta type [K19662; EC 2.7.11.13]
PRKCG (720263): protein kinase C gamma type [K19663; EC 2.7.11.13]
PER1 (721948): period circadian protein 1 [K21944]
PER3 (722059): period circadian protein 3 [K21945]

This pathway is Circadian entrainment - Macaca mulatta (rhesus monkey).
KEGG pathway mcc04713
Class: Organismal Systems > Environmental adaptation

Circadian entrainment is a fundamental property by which the period of the internal biological clock is entrained by recurring exogenous signals, such that the organism's endocrine and behavioral rhythms are synchronized to environmental cues. In mammals, a master clock is located in the suprachiasmatic nuclei (SCN) of the hypothalamus and may synchronize circadian oscillators in peripheral tissues. Light signal is the dominant synchronizer for master SCN clock. Downstream from the retina, glutamate and PACAP are released and trigger the activation of signal transduction cascades, including CamKII and nNOS activity, cAMP- and cGMP-dependent protein kinases, and mitogen-activated protein kinase (MAPK). Of non-photic entrainment, important phase shifting capabilities have been found for melatonin, which inhibits light-induced phase shifts through inhibition of adenylate cyclase (AC). Multiple entrainment pathways converge into CREB regulation. In turn, phosphorylated CREB activates clock gene expression.
